A KEGG organism pathway
Organism: Acinetobacter tibetensis (Prokaryotes > Bacteria > other Gammaproteobacteria > Acinetobacter)
Projected from a reference pathway through KEGG orthologs, so not all of it need apply to this organism.

Interactions and regulation (reference wiring, genes placed by orthology)
* Key: -> activation, -| inhibition, => induced expression, =| repressed expression, --- binding, -+- dissociation, ..> indirect effect, -/- lost interaction, ... state change.
* M5E07_10705 [qseC]/M5E07_12220 [qseC] -> M5E07_12225 [qseB]; M5E07_12360 [kdpE] (phosphorylation)
* crp/M5E07_10425 [crp] => M5E07_15440 [zur]

Genes
* hfq (M5E07_09750): RNA chaperone Hfq [K03666]
* trpE (M5E07_14905): anthranilate synthase component I [K01657; EC 4.1.3.27]
* M5E07_04835: aminodeoxychorismate/anthranilate synthase component II [K01658; EC 4.1.3.27]
* M5E07_07875: 3-deoxy-7-phosphoheptulonate synthase [K01626; EC 2.5.1.54]
* M5E07_08870: 3-deoxy-7-phosphoheptulonate synthase [K01626; EC 2.5.1.54]
* M5E07_10705: ATP-binding protein [K07645; EC 2.7.13.3]
* M5E07_12220: ATP-binding protein [K07645; EC 2.7.13.3]
* M5E07_12225: response regulator transcription factor [K07666]
* M5E07_12360: response regulator transcription factor [K07667]
* M5E07_06890: AMP-binding protein [K01897; EC 6.2.1.3]
* M5E07_15210: AMP-binding protein [K01897; EC 6.2.1.3]
* crp (M5E07_06200): cAMP-activated global transcriptional regulator CRP [K10914]
* M5E07_10425: Crp/Fnr family transcriptional regulator [K10914]
* M5E07_15440: transcriptional repressor [K09823]
* ribA (M5E07_01565): GTP cyclohydrolase II [K01497; EC 3.5.4.25]
* ribA (M5E07_03690): GTP cyclohydrolase II [K01497; EC 3.5.4.25]
* ribD (M5E07_15155): bifunctional diaminohydroxyphosphoribosylaminopyrimidine deaminase/5-amino-6-(5-phosphoribosylamino)uracil reductase RibD [K11752; EC 3.5.4.26, 1.1.1.193]
* M5E07_01520: DMT family transporter [K09936]
* M5E07_02285: efflux transporter outer membrane subunit [K18139]
* adeK (M5E07_12140): multidrug efflux RND transporter AdeIJK outer membrane channel subunit AdeK [K18139]
* M5E07_12685: ABC transporter substrate-binding protein [K02035]
* M5E07_12675: ABC transporter permease [K02033]
* M5E07_12670: ABC transporter permease [K02034]
* M5E07_12665: ABC transporter ATP-binding protein [K02031]
* yidC (M5E07_16255): membrane protein insertase YidC [K03217]
* secE (M5E07_14870): preprotein translocase subunit SecE [K03073]
* secG (M5E07_14605): preprotein translocase subunit SecG [K03075]
* secY (M5E07_01840): preprotein translocase subunit SecY [K03076]
* yajC (M5E07_02430): preprotein translocase subunit YajC [K03210]
* secA (M5E07_13400): preprotein translocase subunit SecA [K03070; EC 7.4.2.8]
* ftsY (M5E07_07665): signal recognition particle-docking protein FtsY [K03110]
* secB (M5E07_02250): protein-export chaperone SecB [K03071]
* ffh (M5E07_12810): signal recognition particle protein [K03106; EC 3.6.5.4]

The pathway described above: Quorum sensing - Acinetobacter tibetensis
KEGG pathway atz02024
Class: Cellular Processes > Cellular community - prokaryotes
